Methylglyoxal degradation in Vreelandella zhuhanensis

Class: Secondary metabolite metabolism. Proteins placed by automatic annotation (unreviewed entries).

Sub-pathway: (R)-lactate from methylglyoxal
Step 2 of 2: hydroxyacylglutathione hydrolase (EC 3.1.2.6). Genes: gloB (GPM19_10140, A0A7X3H116)
  an S-(2-hydroxyacyl)glutathione + H2O = a 2-hydroxy carboxylate + glutathione + H(+) [RHEA:21864]

Not placed at a step:
Other members. Genes: gloA (GPM19_12025, A0A7X3H3E1)
